One subsystem of KBase model GCF_000010325.1, a genome-scale metabolic model of Nitratiruptor sp. SB155-2: 11 reactions and 14 genes.
The model file names no subsystems; reactions are grouped by the subsystem or pathway that their identifiers have in BiGG, VMH, KEGG or MetaCyc, so a group may be only a fragment of its pathway.

- H2O + O2 + L-Aspartate → NH3 + H2O2 + Oxaloacetate in the cytosol. L-Aspartic acid:oxygen oxidoreductase (deaminating) (EC 1.4.3.16, 1.4.3.2), encoded by NIS_RS07210.
- 2-Oxoglutarate + L-Aspartate ⇌ L-Glutamate + Oxaloacetate in the cytosol. L-Aspartate:2-oxoglutarate aminotransferase (EC 2.6.1.1), encoded by NIS_RS04440 and NIS_RS08275.
- L-Glutamine + D-fructose-6-phosphate ⇌ L-Glutamate + D-Glucosamine phosphate in the cytosol. L-glutamine:D-fructose-6-phosphate isomerase (deaminating) (EC 2.6.1.16), encoded by NIS_RS03540.
- H2O + NAD + L-Glutamate ⇌ NADH + NH3 + 2-Oxoglutarate + H+ in the cytosol. L-Glutamate:NAD+ oxidoreductase (deaminating) (EC 1.4.1.2, 1.4.1.3, 1.4.1.4), encoded by NIS_RS08690.
- NADP + 2 L-Glutamate ⇌ NADPH + 2-Oxoglutarate + L-Glutamine + H+ in the cytosol. L-Glutamate:NADP+ oxidoreductase (transaminating) (EC 1.4.1.13), encoded by NIS_RS05030 and NIS_RS06425 and NIS_RS06430.
- H2O + ATP + L-Aspartate + L-Glutamine → PPi + AMP + L-Glutamate + 2 H+ + L-Asparagine in the cytosol. L-aspartate:L-glutamine amido-ligase (AMP-forming) (EC 6.3.5.4), encoded by NIS_RS08760 and NIS_RS07705.
- ATP + NH3 + L-Glutamate → ADP + Phosphate + L-Glutamine + H+ in the cytosol. L-Glutamate:ammonia ligase (ADP-forming) (EC 6.3.1.2), encoded by NIS_RS08100.
- H2O + L-Glutamine → NH3 + L-Glutamate in the cytosol. L-Glutamine amidohydrolase (EC 3.5.1.2, 3.5.1.38, 6.3.5.4), encoded by NIS_RS02975.
- ATP + L-Aspartate + Citrulline ⇌ PPi + AMP + 2 H+ + L-Argininosuccinate in the cytosol. L-Citrulline:L-aspartate ligase (AMP-forming) (EC 6.3.4.5), encoded by NIS_RS05375.
- L-Argininosuccinate ⇌ L-Arginine + Fumarate in the cytosol. 2-(Nomega-L-arginino)succinate arginine-lyase (fumarate-forming) (EC 4.3.2.1), encoded by NIS_RS03615.
- Pyruvate + Glycine → L-Alanine + Glyoxalate in the cytosol. L-Alanine:glyoxylate aminotransferase (EC 2.6.1.44), no gene assigned.

Subsystem: Alanine, aspartate and glutamate metabolism